Pathway: beta-Lactam resistance - Alteromonas macleodii English Channel 673
KEGG pathway amg01501
Organism: Alteromonas macleodii English Channel 673 (Prokaryotes > Bacteria > other Gammaproteobacteria > Alteromonas)
Projected from a reference pathway through KEGG orthologs, so not all of it need apply to this organism.
Class: Human Diseases > Drug resistance: antimicrobial

The beta-lactam antibiotics are the most widely used group of antibiotics, which exert their effect by interfering with the structural crosslinking of peptidoglycans in bacterial cell walls. Over the past decades, a rapid increase in the number of beta-lactam-resistant clinical isolates is observed. Bacterial resistance to beta-lactam antibiotics can be achieved by any of the following strategies: producing inactivating enzymes called beta-lactamases, altering the beta-lactam targets of penicillin-binding proteins (PBPs), reducing transport of beta-lactams into the periplasmic space via changes in porins, and using the mechanisms for exclusion of beta-lactams by way of efflux pumps. Resistance may result from intrinsic properties of organisms, through gene mutations, and through plasmid- and transposon-specified genes.

## Interactions and regulation (reference wiring, genes placed by orthology)
- Key: -> activation, -| inhibition, => induced expression, =| repressed expression, --- binding, -+- dissociation, ..> indirect effect, -/- lost interaction, ... state change.
- AMEC673_02230 [nagZ]/AMEC673_07550 [nagZ] -| AMEC673_13815 [blaI] (indirect effect)
- AMEC673_18555 [ampC] -| beta-Lactam antibiotics
- beta-Lactam antibiotics -| AMEC673_01800 [mrcA]; AMEC673_08675 [mrdA]; AMEC673_14545 [ftsI]; the complex of AMEC673_00675 [acrB] group (AMEC673_00675 [acrB], AMEC673_03130 [acrB], AMEC673_03865 [acrB], AMEC673_05950 [acrB], AMEC673_10990 [acrB], AMEC673_18070 [acrB]) + AMEC673_00670 [acrA] group (AMEC673_00670 [acrA], AMEC673_03125 [acrA], AMEC673_03860 [acrA], AMEC673_05955 [acrA], AMEC673_10985 [acrA], AMEC673_18065 [acrA]) + AMEC673_02825 [tolC] group (AMEC673_02825 [tolC], AMEC673_01945 [oprM], AMEC673_02655 [oprM], AMEC673_03870 [oprM])
- beta-Lactam antibiotics -> AMEC673_02740 [ampG] (indirect effect)
- beta-Lactam antibiotics -> AMEC673_13820 [blaR1]
- AMEC673_13820 [blaR1] -| AMEC673_13815 [blaI]
- AMEC673_02740 [ampG] -> AMEC673_02230 [nagZ]/AMEC673_07550 [nagZ] (indirect effect)
- AMEC673_12395 [bla2] -| beta-Lactam antibiotics

## Genes
- AMEC673_02740: putative muropeptide transport protein [K08218]
- AMEC673_02230: beta-hexosaminidase A [K01207; EC 3.2.1.52]
- AMEC673_07550: beta-hexosaminidase [K01207; EC 3.2.1.52]
- AMEC673_18555: beta-lactamase [K01467; EC 3.5.2.6]
- AMEC673_13820: TonB-like protein [K02172]
- AMEC673_13815: BlaI family transcriptional regulator [K02171]
- AMEC673_00670: acriflavine resistance protein a [K03585]
- AMEC673_03125: HlyD family secretion protein [K03585]
- AMEC673_03860: secretion protein HlyD [K03585]
- AMEC673_05955: RND family efflux system membrane fusion protein [K03585]
- AMEC673_10985: HlyD family secretion protein [K03585]
- AMEC673_18065: RND family efflux transporter MFP subunit [K03585]
- AMEC673_00675: acriflavine resistance protein B [K18138]
- AMEC673_03130: RND family efflux transporter [K18138]
- AMEC673_03865: hydrophobe/amphiphile efflux-1 (HAE1) family transporter [K18138]
- AMEC673_05950: RND family efflux transporter [K18138]
- AMEC673_10990: AcrB/AcrD/AcrF family protein [K18138]
- AMEC673_18070: AcrB/AcrD/AcrF family protein [K18138]
- AMEC673_01945: putative outer membrane efflux protein [K18139]
- AMEC673_02655: RND efflux system outer membrane lipoprotein [K18139]
- AMEC673_03870: NodT family RND efflux system outer membrane lipoprotein [K18139]
- AMEC673_02825: outer membrane channel protein [K12340]
- AMEC673_01800: bifunctional murein transglycosylase/transpeptidase [K05366; EC 2.4.99.28, 3.4.16.4]
- AMEC673_08675: cell elongation-specific transpeptidase [K05515; EC 3.4.16.4]
- AMEC673_14545: peptidoglycan synthetase FtsI [K03587; EC 3.4.16.4]
- AMEC673_12395: beta-lactamase [K17837; EC 3.5.2.6]
